(R)-pantothenate biosynthesis in Brevundimonas viscosa

Class: Cofactor biosynthesis. Proteins placed by automatic annotation (unreviewed entries).

Sub-pathway: (R)-pantoate from 3-methyl-2-oxobutanoate
Step 1 of 2: 3-methyl-2-oxobutanoate hydroxymethyltransferase (EC 2.1.2.11). Genes: panB (SAMN05192570_1304, A0A1I6PUZ7)
  (6R)-5,10-methylene-5,6,7,8-tetrahydrofolate + 3-methyl-2-oxobutanoate + H2O = 2-dehydropantoate + (6S)-5,6,7,8-tetrahydrofolate [RHEA:11824]

Sub-pathway: beta-alanine from L-aspartate
Step 1 of 1: aspartate 1-decarboxylase (EC 4.1.1.11). Genes: panD (SAMN05192570_1686, A0A1I6QD91)
  L-aspartate + H(+) = beta-alanine + CO2 [RHEA:19497]

Sub-pathway: (R)-pantothenate from (R)-pantoate and beta-alanine
Step 1 of 1: pantoate--beta-alanine ligase (AMP-forming) (EC 6.3.2.1). Genes: panC (SAMN05192570_1331, A0A1I6PW95)
  (R)-pantoate + beta-alanine + ATP = (R)-pantothenate + AMP + diphosphate + H(+) [RHEA:10912]
